A KEGG organism pathway
Organism: Numida meleagris (helmeted guineafowl) (Eukaryotes > Animals > Birds > Galliformes)
The steps and any description are KEGG's general ones. This genome's genes are matched to them by orthology.

Reaction sequence 1 (genes listed for only part of it)
Step 1: Heparan sulfate <=> (GlcA)2 (GlcN)1 (GlcNAc)1 (LIdoA)1 (S)4. Heparan sulfate + H2O <=> Heparan sulfate + G13034 (R07811, EC 3.2.1.166, 3.2.1.-). Catalysed by heparanase: HPSE (110399069); heparanase 2: HPSE2 (110399795).
Step 2: (GlcA)2 (GlcN)1 (GlcNAc)1 (LIdoA)1 (S)4 => (GlcA)2 (GlcN)1 (GlcNAc)1 (LIdoA)1 (S)3. G13034 + H2O <=> G13035 + Sulfate (R07812, EC 3.1.6.13). Catalysed by iduronate 2-sulfatase: IDS (110403286).
Step 3: (GlcA)2 (GlcN)1 (GlcNAc)1 (LIdoA)1 (S)3 => (GlcA)2 (GlcN)1 (GlcNAc)1 (S)3. G13035 + H2O <=> G13036 + L-Iduronic acid (R07813, EC 3.2.1.76). Catalysed by L-iduronidase: IDUA (110389718).
Step 4: (GlcA)2 (GlcN)1 (GlcNAc)1 (S)3 => (GlcA)2 (GlcN)1 (GlcNAc)1 (S)2. G13036 + H2O <=> G13037 + Sulfate (R07814, EC 3.10.1.1). Catalysed by N-sulfoglucosamine sulfohydrolase: SGSH (110407409).
Step 5: (GlcA)2 (GlcN)1 (GlcNAc)1 (S)2 => (GlcA)2 (GlcNAc)2 (S)2. Acetyl-CoA + G13037 <=> CoA + G13038 (R07815, EC 2.3.1.78). Catalysed by heparan-alpha-glucosaminide N-acetyltransferase: HGSNAT (110397659).
Step 6: (GlcA)2 (GlcNAc)2 (S)2 => (GlcA)2 (GlcNAc)1 (S)2. G13038 + H2O <=> G13039 + N-Acetyl-D-glucosamine (R07816, EC 3.2.1.50). Catalysed by alpha-N-acetylglucosaminidase: NAGLU (110388616).
Step 7: (GlcA)2 (GlcNAc)1 (S)2 => (GlcA)2 (GlcNAc)1 (S)1. Reaction R07817. No gene is listed for this step.
Step 8: (GlcA)2 (GlcNAc)1 (S)1 => (GlcA)1 (GlcNAc)1 (S)1. G13040 + H2O <=> G09660 + D-Glucuronate (R07818, EC 3.2.1.31). Catalysed by beta-glucuronidase: GUSB (110407835).
Step 9: (GlcA)1 (GlcNAc)1 (S)1 => (GlcA)1 (GlcNAc)1. G09660 + H2O <=> G02632 + Sulfate (R07819, EC 3.1.6.14). Catalysed by N-acetylglucosamine-6-sulfatase: GNS (110392753).

Reaction sequence 2 (genes listed for only part of it)
Step 1: Keratan sulfate => (Gal)2 (GlcNAc)2 (S)3. Reaction R07805. No gene is listed for this step.
Step 2: (Gal)2 (GlcNAc)2 (S)3 => (Gal)2 (GlcNAc)2 (S)2. G01945 + H2O <=> G01977 + Sulfate (R07806, EC 3.1.6.4). Catalysed by N-acetylgalactosamine-6-sulfatase: GALNS (110404190).
Step 3: (Gal)2 (GlcNAc)2 (S)2 => (Gal)1 (GlcNAc)2 (S)2. G01977 + H2O <=> G13073 + D-Galactose (R07807, EC 3.2.1.23). Catalysed by beta-galactosidase: GLB1 (110393810).
Step 4: (Gal)1 (GlcNAc)2 (S)2 => (Gal)1 (GlcNAc)2 (S)1. G13073 + H2O <=> G13074 + Sulfate (R07808, EC 3.1.6.14). Catalysed by N-acetylglucosamine-6-sulfatase: GNS.
Step 5: (Gal)1 (GlcNAc)2 (S)1 => (Gal)1 (GlcNAc)1 (S)1. G13074 + H2O <=> G01391 + N-Acetyl-D-glucosamine (R07809, EC 3.2.1.52). Catalysed by hexosaminidase: HEXB (110389372), HEXA (110403601).
Alternative to steps 4-5: (Gal)1 (GlcNAc)2 (S)2 => (Gal)1 (GlcNAc)1 (S)1. G13073 + H2O <=> G01391 + N-Acetyl-D-glucosamine 6-sulfate (R07810, EC 3.2.1.52). Catalysed by hexosaminidase: HEXB, HEXA.

Reaction sequence 3 (genes listed for only part of it)
Step 1: Dermatan sulfate => (GalNAc)2 (GlcA)1 (LIdoA)1 (S)3. Reaction R07820. No gene is listed for this step.
Step 2: (GalNAc)2 (GlcA)1 (LIdoA)1 (S)3 => (GalNAc)2 (GlcA)1 (LIdoA)1 (S)2. G13041 + H2O <=> G13042 + Sulfate (R07821, EC 3.1.6.13). Catalysed by iduronate 2-sulfatase: IDS.
Step 3: (GalNAc)2 (GlcA)1 (LIdoA)1 (S)2 => (GalNAc)2 (GlcA)1 (S)2. G13042 + H2O <=> G12336 + L-Iduronic acid (R07822, EC 3.2.1.76). Catalysed by L-iduronidase: IDUA.
Step 4: (GalNAc)2 (GlcA)1 (S)2 => (GalNAc)2 (GlcA)1 (S)1. G12336 + H2O <=> G13043 + Sulfate (R07823, EC 3.1.6.12). Catalysed by arylsulfatase B: ARSB (110389380).
Step 5: (GalNAc)2 (GlcA)1 (S)1 => DWA-2. G13043 + H2O <=> DWA-2 + N-Acetylgalactosamine (R07824, EC 3.2.1.35). Catalysed by hyaluronoglucosaminidase: HYAL4 (110392510), SPAM1 (110392545), 110392602, HYAL2 (110404867), HYAL3 (110404888), HYAL1 (110404973).

Further reactions
(GalNAc)2 (GlcA)1 (S)2 => DWA-2. G12336 + H2O <=> DWA-2 + N-Acetylgalactosamine 4-sulfate (R07825, EC 3.2.1.35). Catalysed by hyaluronoglucosaminidase: HYAL4, SPAM1, 110392602, HYAL2, HYAL3, HYAL1.
Hyaluronic acid => (GlcA)2 (GlcNAc)2. Hyaluronic acid + H2O <=> Hyaluronic acid + G00526 (R10905, EC 3.2.1.35). Catalysed by hyaluronoglucosaminidase: HYAL4, SPAM1, 110392602, HYAL2, HYAL3, HYAL1.
(GlcA)2 (GlcNAc)2 => (GlcA)1 (GlcNAc)2. G00526 + H2O <=> G00711 + D-Glucuronate (R10830, EC 3.2.1.31). Catalysed by beta-glucuronidase: GUSB.

The pathway described above: Glycosaminoglycan degradation - Numida meleagris (helmeted guineafowl)
KEGG pathway nmel00531
Class: Metabolism > Glycan biosynthesis and metabolism

Modules complete in this genome
Dermatan sulfate degradation (M00076)
Chondroitin sulfate degradation (M00077)
Heparan sulfate degradation (M00078)
Keratan sulfate degradation (M00079)
